A KEGG organism pathway
Organism: Tardiphaga sp. 709 (Prokaryotes > Bacteria > Alphaproteobacteria > Tardiphaga)
The steps and any description are KEGG's general ones. This genome's genes are matched to them by orthology.
Only part of this genome's gene assignments is listed here.

[Reaction sequence 1 (genes listed for only part of it)]
Step 1: Catechol => cis,cis-Muconate. Reaction R00817.
Step 2: cis,cis-Muconate <=> (S)-5-Oxo-2,5-dihydrofuran-2-acetate. Reaction R06989.
Step 3: (S)-5-Oxo-2,5-dihydrofuran-2-acetate <=> 2-Oxo-2,3-dihydrofuran-5-acetate (R06990, EC 5.3.3.4). Catalysed by muconolactone D-isomerase: catC (RSO67_07165).
Step 4: 2-Oxo-2,3-dihydrofuran-5-acetate => 3-Oxoadipate. 2-Oxo-2,3-dihydrofuran-5-acetate + H2O <=> 3-Oxoadipate (R02991, EC 3.1.1.24). Catalysed by 3-oxoadipate enol-lactonase: pcaD (RSO67_06930), RSO67_19935.

[Further reactions]
- Catechol => 2-Hydroxymuconate semialdehyde. Catechol + Oxygen <=> 2-Hydroxymuconate semialdehyde (R00816, EC 1.13.11.2). Catalysed by catechol 2,3-dioxygenase: RSO67_24260.
- 3-Oxoadipyl-CoA => Succinyl-CoA + Acetyl-CoA. Succinyl-CoA + Acetyl-CoA <=> CoA + 3-Oxoadipyl-CoA (R00829, EC 2.3.1.174). Catalysed by 3-oxoadipyl-CoA thiolase: pcaF (RSO67_21515).
- 3,4-Dihydroxybenzoate => 3-Carboxy-cis,cis-muconate. 3,4-Dihydroxybenzoate + Oxygen <=> 3-Carboxy-cis,cis-muconate (R01631, EC 1.13.11.3). Catalysed by protocatechuate 3,4-dioxygenase, alpha subunit: pcaG (RSO67_21505); protocatechuate 3,4-dioxygenase, beta subunit: pcaH (RSO67_21510).
- 2-Carboxy-2,5-dihydro-5-oxofuran-2-acetate <=> 2-Oxo-2,3-dihydrofuran-5-acetate. 2-Carboxy-2,5-dihydro-5-oxofuran-2-acetate <=> 2-Oxo-2,3-dihydrofuran-5-acetate + CO2 (R03470, EC 4.1.1.44). Catalysed by 4-carboxymuconolactone decarboxylase: RSO67_06935, RSO67_16180.
- 4-Hydroxybenzoate <=> 3,4-Dihydroxybenzoate. 4-Hydroxybenzoate + Oxygen + NADPH + H+ <=> 3,4-Dihydroxybenzoate + NADP+ + H2O (R01298, EC 1.14.13.2). Catalysed by p-hydroxybenzoate 3-monooxygenase: pobA (RSO67_09800).
- Benzoyl-CoA => 2,3-Epoxy-2,3-dihydrobenzoyl-CoA. Benzoyl-CoA + NADPH + H+ + Oxygen <=> 2,3-Epoxy-2,3-dihydrobenzoyl-CoA + NADP+ + H2O (R09555, EC 1.14.13.208). Catalysed by benzoyl-CoA 2,3-epoxidase subunit A: boxA (RSO67_12270); benzoyl-CoA 2,3-epoxidase subunit B: boxB (RSO67_12275).
- 2,3-Epoxy-2,3-dihydrobenzoyl-CoA => 3,4-Didehydroadipyl-CoA semialdehyde. 2,3-Epoxy-2,3-dihydrobenzoyl-CoA + 2 H2O <=> 3,4-Didehydroadipyl-CoA semialdehyde + Formate (R09556, EC 4.1.2.44). Catalysed by benzoyl-CoA-dihydrodiol lyase: boxC (RSO67_12280).
- Pimeloyl-CoA => 6-Carboxyhex-2-enoyl-CoA. Pimeloyl-CoA + NAD+ <=> 6-Carboxyhex-2-enoyl-CoA + NADH + H+ (R05311, EC 1.3.1.62). Catalysed by pimeloyl-CoA dehydrogenase large subunit: pimC (RSO67_24500); pimeloyl-CoA dehydrogenase small subunit: pimD (RSO67_24505).
- 3-Hydroxypimeloyl-CoA => 3-Oxopimeloyl-CoA. 3-Hydroxypimeloyl-CoA + NAD+ <=> 3-Oxopimeloyl-CoA + NADH + H+ (R05305, EC 1.1.1.35). Catalysed by 3-hydroxyacyl-CoA dehydrogenase: RSO67_24485.
- Crotonoyl-CoA => (S)-3-Hydroxybutanoyl-CoA. (S)-3-Hydroxybutanoyl-CoA <=> Crotonoyl-CoA + H2O (R03026, EC 4.2.1.17). Catalysed by enoyl-CoA hydratase: RSO67_28065.
- Acetoacetyl-CoA => Acetyl-CoA. 2 Acetyl-CoA <=> CoA + Acetoacetyl-CoA (R00238, EC 2.3.1.9). Catalysed by acetyl-CoA C-acetyltransferase: RSO67_20560, RSO67_29530.
- 3-Sulfocatechol => 2-Hydroxymuconate. 3-Sulfocatechol + Oxygen + H2O <=> 2-Hydroxymuconate + Sulfite (R07795, EC 1.13.11.2). Catalysed by catechol 2,3-dioxygenase: RSO67_24260.

Name of this pathway: Benzoate degradation - Tardiphaga sp. 709
KEGG pathway tard00362
Class: Metabolism > Xenobiotics biodegradation and metabolism

[Modules complete in this genome]
- Catechol ortho-cleavage, catechol => 3-oxoadipate (M00568)
